Organism: Sphingobium boeckii. Proteins placed by automatic annotation (unreviewed entries).

Other members. Genes: efp (FHS49_001128, A0A7W9AGA1)

Pathway: polypeptide chain elongation (protein biosynthesis) in Sphingobium boeckii.
